A KEGG organism pathway
Organism: Dissulfurimicrobium hydrothermale (Prokaryotes > Bacteria > Deltaproteobacteria > Dissulfurimicrobium)
Projected from a reference pathway through KEGG orthologs, so not all of it need apply to this organism.

Genes
  nth (LGS26_03015): endonuclease III [K10773; EC 3.2.2.-, 4.2.99.18]
  LGS26_06920: uracil-DNA glycosylase [K21929; EC 3.2.2.27]
  xth (LGS26_02550): exodeoxyribonuclease III [K01142; EC 3.1.11.2]
  polA (LGS26_06425): DNA polymerase I [K02335; EC 2.7.7.7]
  recJ (LGS26_08305): single-stranded-DNA-specific exonuclease RecJ [K07462; EC 3.1.-.-]
  ligA (LGS26_09485): NAD-dependent DNA ligase LigA [K01972; EC 6.5.1.2]

Name of this pathway: Base excision repair - Dissulfurimicrobium hydrothermale
KEGG pathway dhr03410
Class: Genetic Information Processing > Replication and repair
